A KEGG organism pathway
Organism: Priestia megaterium QM B1551 (Prokaryotes > Bacteria > Bacilli > Priestia)
Genes are placed on KEGG's reference pathway by orthology. The organism may not use every step.

## Reactions
2-Hydroxy-2,4-pentadienoate => 4-Hydroxy-2-oxopentanoate. 2-Hydroxy-2,4-pentadienoate + H2O <=> 4-Hydroxy-2-oxopentanoate (R02601, EC 4.2.1.80). Catalysed by 2-keto-4-pentenoate hydratase: BMQ_3589.
4-Hydroxy-2-oxopentanoate => Pyruvate + Acetaldehyde. Acetaldehyde + Pyruvate <=> 4-Hydroxy-2-oxopentanoate (R00750, EC 4.1.3.39). Catalysed by 4-hydroxy 2-oxovalerate aldolase: BMQ_1728, dmpG (BMQ_3587).
Acetaldehyde <=> Acetyl-CoA. Acetaldehyde + CoA + NAD+ <=> Acetyl-CoA + NADH + H+ (R00228, EC 1.2.1.10). Catalysed by acetaldehyde dehydrogenase: mhpF (BMQ_3588).
4-Methylcatechol => 2-Hydroxy-5-methyl-cis,cis-muconic semialdehyde. 4-Methylcatechol + Oxygen <=> 2-Hydroxy-5-methyl-cis,cis-muconic semialdehyde (R05295, EC 1.13.11.2). Catalysed by catechol 2,3-dioxygenase: BMQ_3977.
2-Hydroxy-5-methyl-cis,cis-muconic semialdehyde => 2-Hydroxy-5-methyl-cis,cis-muconate. 2-Hydroxy-5-methyl-cis,cis-muconic semialdehyde + NAD+ + H2O <=> 2-Hydroxy-5-methyl-cis,cis-muconate + NADH + H+ (R05353, EC 1.2.1.85). Catalysed by aminomuconate-semialdehyde/2-hydroxymuconate-6-semialdehyde dehydrogenase: BMQ_3590.
2-Hydroxy-5-methyl-cis,cis-muconate <=> 2-Oxo-5-methyl-cis-muconate (R05389, EC 5.3.2.6). Catalysed by 4-oxalocrotonate tautomerase: BMQ_3585, BMQ_5196.
2-Oxo-5-methyl-cis-muconate => 2-Hydroxy-cis-hex-2,4-dienoate. 2-Oxo-5-methyl-cis-muconate <=> 2-Hydroxy-cis-hex-2,4-dienoate + CO2 (R05374, EC 4.1.1.77). Catalysed by 2-oxo-3-hexenedioate decarboxylase: BMQ_3586.
2,3-Dihydroxytoluene => 2-Hydroxy-6-keto-2,4-heptadienoate. 2,3-Dihydroxytoluene + Oxygen <=> 2-Hydroxy-6-keto-2,4-heptadienoate (R04089, EC 1.13.11.2). Catalysed by catechol 2,3-dioxygenase: BMQ_3977.

The pathway described above: Xylene degradation - Priestia megaterium QM B1551
KEGG pathway bmq00622
Class: Metabolism > Xenobiotics biodegradation and metabolism

## Modules complete in this genome
Catechol meta-cleavage, catechol => acetyl-CoA / 4-methylcatechol => propanoyl-CoA (M00569)
